Organism: Boechera stricta
Source: PlantRegMap
Method: promoter motif matches that lie in conserved elements or pass the FunTFBS conservation filter

Targets with a functional binding site (FunTFBS) (26):
Bostr.13175s0035, Bostr.10273s0438, Bostr.13671s0137, Bostr.2983s0112, Bostr.20055s0071, Bostr.13671s0136, Bostr.26833s0514, Bostr.20129s0354, Bostr.15774s0282, Bostr.10273s0091, Bostr.15774s0066, Bostr.22157s0112, Bostr.7867s1249, Bostr.10064s0022, Bostr.7128s0612, Bostr.18473s0191, Bostr.11793s0112, Bostr.18473s0190, Bostr.13671s0418, Bostr.12659s0338, Bostr.29827s0211, Bostr.7867s0549, Bostr.18473s0281, Bostr.20505s0096, Bostr.2392s0043,
Bostr.7128s0611

Targets with a motif in a conserved element (101):
Bostr.20505s0116, Bostr.25375s0017, Bostr.19424s0592, Bostr.24513s0199, Bostr.0556s0695, Bostr.29827s0266, Bostr.19424s0240, Bostr.23794s0039, Bostr.3640s0122, Bostr.6758s0045, Bostr.10273s0448, Bostr.18473s0089, Bostr.11793s0043, Bostr.26092s0002, Bostr.2902s0222, Bostr.12659s0318, Bostr.2902s0042, Bostr.26959s0104, Bostr.30275s0144, Bostr.28625s0095, Bostr.5022s0043, Bostr.25993s0513, Bostr.25542s0140, Bostr.18473s0179, Bostr.20129s0383,
Bostr.17584s0017, Bostr.27991s0100, Bostr.26959s0187, Bostr.26833s0010, Bostr.28625s0163, Bostr.25219s0267, Bostr.13158s0002, Bostr.3148s0199, Bostr.20903s0102, Bostr.26833s0710, Bostr.21942s0014, Bostr.3148s0264, Bostr.30275s0151, Bostr.9638s0032, Bostr.29827s0179, Bostr.4824s0026, Bostr.5022s0143, Bostr.1460s0087, Bostr.29223s0194, Bostr.29044s0053, Bostr.20055s0104, Bostr.25219s0397, Bostr.13158s0220, Bostr.29827s0215, Bostr.13671s0217,
Bostr.0556s0234, Bostr.12587s0004, Bostr.19424s0711, Bostr.23794s0263, Bostr.2618s0033, Bostr.7867s1568, Bostr.8819s0145, Bostr.25849s0017, Bostr.7867s0155, Bostr.13671s0014, Bostr.28625s0022, Bostr.7867s0686, Bostr.12659s0387, Bostr.26675s0116, Bostr.26527s0381, Bostr.2902s0269, Bostr.26833s0552, Bostr.5022s0084, Bostr.8819s0121, Bostr.13671s0392, Bostr.10273s0023, Bostr.19424s0156, Bostr.2902s0233, Bostr.26959s0355, Bostr.15697s0168,
Bostr.25993s0489, Bostr.26833s0677, Bostr.19424s0637, Bostr.3640s0026, Bostr.0568s0283, Bostr.22252s0070, Bostr.19424s0956, Bostr.30275s0158, Bostr.0568s0452, Bostr.7128s0275, Bostr.13175s0092, Bostr.29827s0295, Bostr.26833s0542, Bostr.25219s0323, Bostr.30275s0159, Bostr.22685s0001, Bostr.22252s0187, Bostr.19424s0422, Bostr.13129s0120, Bostr.10040s0169, Bostr.25219s0236, Bostr.6251s0076, Bostr.15774s0059, Bostr.23794s0112, Bostr.20129s0378,
Bostr.10689s0082

Regulon: Bostr.2902s0053 targets
